L-lysine degradation via saccharopine pathway in Tenacibaculum singaporense

Class: Amino-acid degradation. Proteins placed by automatic annotation (unreviewed entries).

Sub-pathway: glutaryl-CoA from L-lysine
Step 6 of 6: dihydrolipoyllysine-residue succinyltransferase (EC 2.3.1.61). Genes: odhB (D6T69_01065, A0A3S8R3I3)
  N(6)-[(R)-dihydrolipoyl]-L-lysyl-[protein] + succinyl-CoA = N(6)-[(R)-S(8)-succinyldihydrolipoyl]-L-lysyl-[protein] + CoA [RHEA:15213]
